Phenylalanine, tyrosine and tryptophan biosynthesis - Pseudomonas glycinae
KEGG pathway pgy00400
Organism: Pseudomonas glycinae (Prokaryotes > Bacteria > other Gammaproteobacteria > Pseudomonas)
Projected from a reference pathway through KEGG orthologs, so not all of it need apply to this organism.
Class: Metabolism > Amino acid metabolism

Shikimate pathway, phosphoenolpyruvate + erythrose-4P => chorismate (module M00022, complete in this genome):
1. Phosphoenolpyruvate + D-Erythrose 4-phosphate => 2-Dehydro-3-deoxy-D-arabino-heptonate 7-phosphate. Phosphoenolpyruvate + D-Erythrose 4-phosphate + H2O <=> 2-Dehydro-3-deoxy-D-arabino-heptonate 7-phosphate + Orthophosphate (R01826, EC 2.5.1.54). Catalysed by 3-deoxy-7-phosphoheptulonate synthase: AWU82_12865, AWU82_23975, AWU82_24070.
2. 2-Dehydro-3-deoxy-D-arabino-heptonate 7-phosphate => 3-Dehydroquinate. 2-Dehydro-3-deoxy-D-arabino-heptonate 7-phosphate <=> 3-Dehydroquinate + Orthophosphate (R03083, EC 4.2.3.4). Catalysed by 3-dehydroquinate synthase: AWU82_21900.
3. 3-Dehydroquinate <=> 3-Dehydroshikimate. 3-Dehydroquinate <=> 3-Dehydroshikimate + H2O (R03084, EC 4.2.1.10). Catalysed by 3-dehydroquinate dehydratase II: aroQ (AWU82_04820), aroQ (AWU82_16655).
4. 3-Dehydroshikimate <=> Shikimate. Shikimate + NADP+ <=> 3-Dehydroshikimate + NADPH + H+ (R02413, EC 1.1.1.25). Catalysed by shikimate dehydrogenase: AWU82_06280.
5. Shikimate => Shikimate 3-phosphate. ATP + Shikimate <=> ADP + Shikimate 3-phosphate (R02412, EC 2.7.1.71). Catalysed by shikimate kinase: AWU82_21895.
6. Shikimate 3-phosphate <=> 5-O-(1-Carboxyvinyl)-3-phosphoshikimate. Phosphoenolpyruvate + Shikimate 3-phosphate <=> Orthophosphate + 5-O-(1-Carboxyvinyl)-3-phosphoshikimate (R03460, EC 2.5.1.19). Catalysed by cyclohexadieny/prephenate dehydrogenase / 3-phosphoshikimate 1-carboxyvinyltransferase: AWU82_24345.
7. 5-O-(1-Carboxyvinyl)-3-phosphoshikimate => Chorismate. 5-O-(1-Carboxyvinyl)-3-phosphoshikimate <=> Chorismate + Orthophosphate (R01714, EC 4.2.3.5). Catalysed by chorismate synthase: AWU82_01565.

Tryptophan biosynthesis, chorismate => tryptophan (module M00023, complete in this genome):
1. Chorismate => Anthranilate. Chorismate + Ammonia <=> Anthranilate + Pyruvate + H2O (R00985, EC 4.1.3.27). Catalysed by anthranilate synthase component I: AWU82_09290; anthranilate synthase component II: AWU82_09300. Alternatively: Chorismate + L-Glutamine <=> Anthranilate + Pyruvate + L-Glutamate (R00986, EC 4.1.3.27). Catalysed by anthranilate synthase component I: AWU82_09290; anthranilate synthase component II: AWU82_09300.
2. Anthranilate <=> N-(5-Phospho-D-ribosyl)anthranilate. N-(5-Phospho-D-ribosyl)anthranilate + Diphosphate <=> Anthranilate + 5-Phospho-alpha-D-ribose 1-diphosphate (R01073, EC 2.4.2.18). Catalysed by anthranilate phosphoribosyltransferase: trpD (AWU82_09305).
3. N-(5-Phospho-D-ribosyl)anthranilate <=> 1-(2-Carboxyphenylamino)-1-deoxy-D-ribulose 5-phosphate (R03509, EC 5.3.1.24). Catalysed by phosphoribosylanthranilate isomerase: AWU82_02475.
4. 1-(2-Carboxyphenylamino)-1-deoxy-D-ribulose 5-phosphate <=> Indoleglycerol phosphate. 1-(2-Carboxyphenylamino)-1-deoxy-D-ribulose 5-phosphate <=> Indoleglycerol phosphate + CO2 + H2O (R03508, EC 4.1.1.48). Catalysed by indole-3-glycerol phosphate synthase: AWU82_09310.
5. Indoleglycerol phosphate <=> L-Tryptophan. L-Serine + Indoleglycerol phosphate <=> L-Tryptophan + D-Glyceraldehyde 3-phosphate + H2O (R02722, EC 4.2.1.20). Catalysed by tryptophan synthase alpha chain: AWU82_05230; tryptophan synthase beta chain: trpB (AWU82_05235).

Phenylalanine biosynthesis, chorismate => phenylpyruvate => phenylalanine (module M00024, complete in this genome):
1. Chorismate <=> Prephenate (R01715, EC 5.4.99.5). Catalysed by chorismate mutase: AWU82_10185; chorismate mutase / prephenate dehydratase: AWU82_24355.
2. Prephenate => Phenylpyruvate. Prephenate <=> Phenylpyruvate + H2O + CO2 (R01373, EC 4.2.1.51, 4.2.1.91). Catalysed by cyclohexadienyl dehydratase: AWU82_11500; chorismate mutase / prephenate dehydratase: AWU82_24355.
3. Phenylpyruvate <=> L-Phenylalanine. L-Phenylalanine + 2-Oxoglutarate <=> Phenylpyruvate + L-Glutamate (R00694, EC 2.6.1.1, 2.6.1.57, 2.6.1.9). Catalysed by aspartate aminotransferase: AWU82_00455; histidinol-phosphate aminotransferase: AWU82_19505, AWU82_24350; aromatic-amino-acid transaminase: AWU82_02340.

Tyrosine biosynthesis, chorismate => arogenate => tyrosine (module M00040, complete in this genome):
1. Chorismate <=> Prephenate. Reaction R01715 (AWU82_10185, AWU82_24355), as in step 1 of module M00024.
2. Prephenate => L-Arogenate. Oxaloacetate + L-Arogenate <=> L-Aspartate + Prephenate (R01731, EC 2.6.1.57). Catalysed by aromatic-amino-acid transaminase: AWU82_02340.
3. L-Arogenate => L-Tyrosine. L-Arogenate + NAD+ <=> L-Tyrosine + CO2 + NADH + H+ (R00732, EC 1.3.1.43). Catalysed by cyclohexadieny/prephenate dehydrogenase / 3-phosphoshikimate 1-carboxyvinyltransferase: AWU82_24345.

Tyrosine biosynthesis, chorismate => HPP => tyrosine (module M00025, partly present):
1. Chorismate <=> Prephenate. Reaction R01715 (AWU82_10185, AWU82_24355), as in step 1 of module M00024.
2. Prephenate <=> 3-(4-Hydroxyphenyl)pyruvate. Prephenate + NAD+ <=> 3-(4-Hydroxyphenyl)pyruvate + CO2 + NADH + H+ (R01728, EC 1.3.1.12). Catalysed by cyclohexadieny/prephenate dehydrogenase / 3-phosphoshikimate 1-carboxyvinyltransferase: AWU82_24345.
3. 3-(4-Hydroxyphenyl)pyruvate <=> L-Tyrosine. L-Tyrosine + 2-Oxoglutarate <=> 3-(4-Hydroxyphenyl)pyruvate + L-Glutamate (R00734, EC 2.6.1.1, 2.6.1.57, 2.6.1.9). Catalysed by aspartate aminotransferase: AWU82_00455; histidinol-phosphate aminotransferase: AWU82_19505, AWU82_24350; aromatic-amino-acid transaminase: AWU82_02340.

Further reactions:
  L-Arogenate => L-Phenylalanine. L-Arogenate <=> L-Phenylalanine + H2O + CO2 (R00691, EC 4.2.1.51, 4.2.1.91). Catalysed by cyclohexadienyl dehydratase: AWU82_11500; chorismate mutase / prephenate dehydratase: AWU82_24355.
  3-Dehydroshikimate => 3,4-Dihydroxybenzoate. 3-Dehydroshikimate <=> 3,4-Dihydroxybenzoate + H2O (R01627, EC 4.2.1.118). Catalysed by 3-dehydroshikimate dehydratase: AWU82_16670.
  Shikimate <=> 3-Dehydroshikimate. Shikimate + PQQ <=> 3-Dehydroshikimate + PQQH2 (R02415, EC 1.1.5.8). Catalysed by quinate dehydrogenase (quinone): AWU82_13635.
  Shikimate <=> 3-Dehydroshikimate. Shikimate + NAD+ <=> 3-Dehydroshikimate + NADH + H+ (R06847, EC 1.1.1.24). Catalysed by quinate/shikimate dehydrogenase (NAD+): AWU82_16660.
  Indoleglycerol phosphate <=> Indole. Indoleglycerol phosphate <=> Indole + D-Glyceraldehyde 3-phosphate (R02340, EC 4.2.1.20). Catalysed by tryptophan synthase alpha chain: AWU82_05230; tryptophan synthase beta chain: trpB.
  Indole => L-Tryptophan. L-Serine + Indole <=> L-Tryptophan + H2O (R00674, EC 4.2.1.20). Catalysed by tryptophan synthase alpha chain: AWU82_05230; tryptophan synthase beta chain: trpB.
  L-Phenylalanine => L-Tyrosine. Tetrahydrobiopterin + L-Phenylalanine + Oxygen <=> Dihydrobiopterin + L-Tyrosine + H2O (R01795, EC 1.14.16.1). Catalysed by phenylalanine-4-hydroxylase: AWU82_00465.
  Quinate <=> 3-Dehydroquinate. Quinate + NAD+ <=> 3-Dehydroquinate + NADH + H+ (R01872, EC 1.1.1.24). Catalysed by quinate/shikimate dehydrogenase (NAD+): AWU82_16660.
  Quinate <=> 3-Dehydroquinate. Quinate + PQQ <=> PQQH2 + 3-Dehydroquinate (R01873, EC 1.1.5.8). Catalysed by quinate dehydrogenase (quinone): AWU82_13635.

Modules complete in this genome:
  Shikimate pathway, phosphoenolpyruvate + erythrose-4P => chorismate (M00022)
  Tryptophan biosynthesis, chorismate => tryptophan (M00023)
  Phenylalanine biosynthesis, chorismate => phenylpyruvate => phenylalanine (M00024)
  Tyrosine biosynthesis, chorismate => arogenate => tyrosine (M00040)
